TCA cycle, glyoxylate bypass in Pikeienuella piscinae RR4-56

Genome GCF_011044155.1 (Alphaproteobacteria); 1 of 2 orthologous groups present.

- AceB, Malate synthase (COG2225; EC 2.3.3.9): G5B40_RS05290 (WP_165095952.1, 717 aa)
  glyoxylate + acetyl-CoA + H2O = (S)-malate + CoA + H(+)
Not found in this genome: AceA (COG2224)
